Path2Models BMID000000140951: Glycolysis / Gluconeogenesis
Organism: Lodderomyces elongisporus (strain ATCC 11503 / CBS 2605 / JCM 1781 / NBRC 1676 / NRRL YB-4239)
41 reactions and 47 genes.
The model assigns no subsystems; reactions are grouped by the KEGG pathway of their KEGG reaction, so a group may be only a fragment of its pathway. Arrows are two-way because the pipeline did not curate directions.

1. D-fructose-1,6-bisphosphate D-glyceraldehyde-3-phosphate-lyase (glycerone-phosphate-forming), EC 4.1.2.13
   D-fructofuranose 1,6-bisphosphate(4-) <=> D-glyceraldehyde 3-phosphate + glycerone phosphate  (intracellular)
   Genes: LELG_04341
   KEGG R01068, R01070

2. D-glyceraldehyde-3-phosphate:NAD+ oxidoreductase (phosphorylating), EC 1.2.1.12, 1.2.1.13, 1.2.1.59
   H(+) + NADH(2-) + 3-phosphonato-D-glyceroyl phosphate(4-) <=> D-glyceraldehyde 3-phosphate + NAD(+) + phosphate  (intracellular)
   Genes: LELG_03012
   KEGG R01061

3. D-glyceraldehyde-3-phosphate aldose-ketose-isomerase, EC 5.3.1.1
   glycerone phosphate <=> D-glyceraldehyde 3-phosphate  (intracellular)
   Genes: LELG_02940
   KEGG R01015

4. D-glyceraldehyde-3-phosphate:NADP+ oxidoreductase (phosphorylating), EC 1.2.1.13, 1.2.1.59
   H(+) + 3-phosphonato-D-glyceroyl phosphate(4-) + NADPH <=> NADP(+) + D-glyceraldehyde 3-phosphate + phosphate  (intracellular)
   Genes: LELG_03012
   KEGG R01063

5. Acetaldehyde:NADP+ oxidoreductase, EC 1.2.1.3, 1.2.1.4, 1.2.1.5
   H2O + NADP(+) + acetaldehyde <=> 2 H(+) + acetate + NADPH  (intracellular)
   Genes: LELG_03249 or LELG_01092 or LELG_01093 or LELG_01444 or LELG_05045
   KEGG R00711

6. Acetaldehyde:NAD+ oxidoreductase, EC 1.17.1.4, 1.2.1.18, 1.2.1.19, 1.2.1.21, 1.2.1.22, 1.2.1.24, 1.2.1.28, 1.2.1.3, 1.2.1.31, 1.2.1.32, 1.2.1.36, 1.2.1.39, 1.2.1.41, 1.2.1.46, 1.2.1.47, 1.2.1.48, 1.2.1.5, 1.2.1.69, 1.2.1.8, 1.5.1.12
   H2O + acetaldehyde + NAD(+) <=> 2 H(+) + NADH(2-) + acetate  (intracellular)
   Genes: LELG_01092 or LELG_01093 or LELG_01444 or LELG_05045 or LELG_03249
   KEGG R00710

7. Acetate:CoA ligase (AMP-forming), EC 6.2.1.1
   diphosphate(3-) + AMP + acetyl-CoA(4-) <=> CoA + acetate + ATP  (intracellular)
   Genes: LELG_01667 or LELG_02490
   KEGG R00235

8. Acetate:CoA ligase (ADP-forming), EC 6.2.1.13
   CoA + acetate + ATP <=> acetyl-CoA(4-) + ADP + phosphate  (intracellular)
   Genes: LELG_01667 or LELG_02490
   KEGG R00229

9. acetyl-CoA:enzyme N6-(dihydrolipoyl)lysine S-acetyltransferase, EC 2.3.1.12
   dihydrolipoylprotein + acetyl-CoA(4-) <=> CoA + [Dihydrolipoyllysine-residue acetyltransferase] S-acetyldihydrolipoyllysine  (intracellular)
   Genes: LELG_05020 or LELG_02823 or LELG_03156 or LELG_04443 or LELG_05646 or LELG_05713
   KEGG R02569

10. R03270, EC 1.2.4.1
   H(+) + [Dihydrolipoyllysine-residue acetyltransferase] S-acetyldihydrolipoyllysine + Thiamine diphosphate <=> 2-Hydroxyethyl-ThPP + Enzyme N6-(lipoyl)lysine  (intracellular)
   Genes: LELG_04443 or LELG_05646 or LELG_02823 or LELG_03156 or LELG_05020 or LELG_05713
   KEGG R03270

11. R00755, EC 4.1.1.1
   H(+) + acetaldehyde + Thiamine diphosphate <=> 2-Hydroxyethyl-ThPP  (intracellular)
   Genes: LELG_02823 or LELG_05713
   KEGG R00755

12. pyruvate:thiamin diphosphate acetaldehydetransferase (decarboxylating), EC 1.2.4.1, 2.2.1.6, 4.1.1.1
   H(+) + H(+) + pyruvate + Thiamine diphosphate <=> CO(2) + 2-Hydroxyethyl-ThPP  (intracellular)
   Genes: LELG_02823 or LELG_05713 or LELG_04443 or LELG_05646 or LELG_02488 or LELG_04231 or LELG_03156 or LELG_05020
   KEGG R00014

13. ATP:oxaloacetate carboxy-lyase (transphosphorylating;phosphoenolpyruvate-forming), EC 4.1.1.49
   CO(2) + ADP + phosphoenolpyruvate <=> ATP + oxaloacetate  (intracellular)
   Genes: LELG_00055
   KEGG R00341

14. GTP:oxaloacetate carboxy-lyase (adding GTP;phosphoenolpyruvate-forming), EC 4.1.1.32
   H(+) + oxaloacetate + GTP <=> CO(2) + GDP(2-) + phosphoenolpyruvate  (intracellular)
   Genes: LELG_00055
   KEGG R00431

15. pyruvate:ferredoxin 2-oxidoreductase (CoA-acetylating), EC 1.2.7.-, 1.2.7.1
   H(+) + CO(2) + reduced ferredoxin + acetyl-CoA(4-) <=> CoA + oxidized ferredoxin + pyruvate  (intracellular)
   Genes: LELG_03156 or LELG_04443 or LELG_05020 or LELG_05646
   KEGG R01196

16. ATP:pyruvate 2-O-phosphotransferase, EC 2.7.1.40
   pyruvate + ATP <=> H(+) + ADP + phosphoenolpyruvate  (intracellular)
   Genes: LELG_00780 or LELG_04127
   KEGG R00200

17. 2-phospho-D-glycerate hydro-lyase (phosphoenolpyruvate-forming), EC 4.2.1.11
   H2O + phosphoenolpyruvate <=> 2-phospho-D-glycerate  (intracellular)
   Genes: LELG_00641
   KEGG R00658

18. 2-Phospho-D-glycerate 2,3-phosphomutase, EC 5.4.2.1, 5.4.2.4
   3-phospho-D-glycerate <=> 2-phospho-D-glycerate  (intracellular)
   Genes: LELG_01314 or LELG_01477 or LELG_01671 or LELG_01856
   KEGG R01518

19. ITP:oxaloacetate carboxy-lyase (adding ITP; phosphoenolpyruvate-forming), EC 4.1.1.32, 4.1.1.49
   H(+) + CO(2) + phosphoenolpyruvate + IDP <=> ITP(3-) + oxaloacetate  (intracellular)
   Genes: LELG_00055
   KEGG R00726

20. (S)-Lactate:NAD+ oxidoreductase, EC 1.1.1.27
   H(+) + NADH(2-) + pyruvate <=> (S)-lactate + NAD(+)  (intracellular)
   Genes: LELG_03556
   KEGG R00703

21. ethanol:NAD+ oxidoreductase, EC 1.1.1.1, 1.1.1.6, 1.1.1.71, 1.1.1.78
   H(+) + NADH(2-) + acetaldehyde <=> ethanol + NAD(+)  (intracellular)
   Genes: LELG_00122 or LELG_00373 or LELG_01971 or LELG_04006 or LELG_05277 or LELG_04799
   KEGG R00754

22. Ethanol:NADP+ oxidoreductase, EC 1.1.1.1, 1.1.1.184, 1.1.1.191, 1.1.1.2, 1.1.1.21, 1.1.1.215, 1.1.1.263, 1.1.1.265, 1.1.1.283, 1.1.1.71, 1.1.1.72, 1.1.1.79, 1.1.1.91
   H(+) + NADPH + acetaldehyde <=> ethanol + NADP(+)  (intracellular)
   Genes: LELG_04799 or LELG_00122 or LELG_00373 or LELG_01971 or LELG_04006 or LELG_05277
   KEGG R00746

23. ethanol:cytochrome c oxidoreductase, EC 1.1.2.8
   2 H(+) + 2 ferrocytochrome c + acetaldehyde <=> 2 ferricytochrome c + ethanol  (intracellular)
   Genes: LELG_00122 or LELG_00373 or LELG_01971 or LELG_04006 or LELG_04799 or LELG_05277
   KEGG R05198

24. ethanol:cytochrome c oxidoreductase, EC 1.1.2.7
   2 H(+) + 2 a reduced cytochrome cL + acetaldehyde <=> ethanol + 2 Cytochrome cL  (intracellular)
   Genes: LELG_00122 or LELG_00373 or LELG_01971 or LELG_04006 or LELG_04799 or LELG_05277
   KEGG R09127

25. enzyme N6-(dihydrolipoyl)lysine:NAD+ oxidoreductase, EC 1.8.1.4
   H(+) + NADH(2-) + Enzyme N6-(lipoyl)lysine <=> dihydrolipoylprotein + NAD(+)  (intracellular)
   Genes: LELG_03156 or LELG_02067 or LELG_03296 or LELG_02823 or LELG_04443 or LELG_05020 or LELG_05646 or LELG_05713
   KEGG R07618

26. ATP:D-fructose-6-phosphate 1-phosphotransferase, EC 2.7.1.11
   H(+) + D-fructofuranose 1,6-bisphosphate(4-) + ADP <=> ATP + beta-D-fructofuranose 6-phosphate(2-)  (intracellular)
   Genes: LELG_04039 or LELG_05055 or LELG_02957
   KEGG R00756, R04779

27. D-Fructose-1,6-bisphosphate 1-phosphohydrolase, EC 3.1.3.11
   H2O + D-fructofuranose 1,6-bisphosphate(4-) <=> beta-D-fructofuranose 6-phosphate(2-) + phosphate  (intracellular)
   Genes: LELG_02957 or LELG_04039 or LELG_05055
   KEGG R00762, R04780

28. alpha-D-Glucose 6-phosphate ketol-isomerase, EC 5.3.1.9
   beta-D-fructofuranose 6-phosphate(2-) <=> alpha-D-glucose 6-phosphate(2-)  (intracellular)
   Genes: LELG_03215
   KEGG R02740

29. alpha-D-Glucose 1-phosphate 1,6-phosphomutase, EC 5.4.2.10, 5.4.2.2, 5.4.2.5, 5.4.2.6, 5.4.2.8
   alpha-D-glucose 6-phosphate(2-) <=> alpha-D-glucose 1-phosphate(2-)  (intracellular)
   Genes: LELG_00015 or LELG_02945
   KEGG R00959

30. alpha-D-Glucose 6-phosphate ketol-isomerase, EC 5.1.3.15, 5.3.1.9
   alpha-D-glucose 6-phosphate(2-) <=> beta-D-glucose 6-phosphate(2-)  (intracellular)
   Genes: LELG_03215 or LELG_03795
   KEGG R02739

31. D-glucose-6-phosphate aldose-ketose-isomerase, EC 5.3.1.9
   beta-D-fructofuranose 6-phosphate(2-) <=> beta-D-glucose 6-phosphate(2-)  (intracellular)
   Genes: LELG_03215
   KEGG R00771, R03321

32. ATP:beta-D-glucose 6-phosphotransferase, EC 2.7.1.1, 2.7.1.2
   H(+) + beta-D-glucose 6-phosphate(2-) + ADP <=> beta-D-glucose + ATP  (intracellular)
   Genes: LELG_03126 or LELG_03305 or LELG_03676
   KEGG R01600

33. D-glucose 1-epimerase, EC 5.1.3.3
   beta-D-glucose <=> alpha-D-glucose  (intracellular)
   Genes: LELG_01648
   KEGG R01602

34. ATP:alpha-D-glucose 6-phosphotransferase, EC 2.7.1.1, 2.7.1.2
   H(+) + alpha-D-glucose 6-phosphate(2-) + ADP <=> ATP + alpha-D-glucose  (intracellular)
   Genes: LELG_03126 or LELG_03305 or LELG_03676
   KEGG R01786

35. alpha-D-Glucose 6-phosphate phosphohydrolase, EC 3.1.3.9
   H2O + alpha-D-glucose 6-phosphate(2-) <=> phosphate + alpha-D-glucose  (intracellular)
   Genes: LELG_03126 or LELG_03305 or LELG_03676
   KEGG R01788

36. Polyphosphate:D-glucose 6-phosphotransferase, EC 2.7.1.63
   an oligophosphate + alpha-D-glucose <=> an oligophosphate + alpha-D-glucose 6-phosphate(2-)  (intracellular)
   Genes: LELG_03126 or LELG_03305 or LELG_03676
   KEGG R02189

37. Polyphosphate:D-glucose 6-phosphotransferase, EC 2.7.1.63
   beta-D-glucose + an oligophosphate <=> an oligophosphate + beta-D-glucose 6-phosphate(2-)  (intracellular)
   Genes: LELG_03126 or LELG_03305 or LELG_03676
   KEGG R02187

38. ADP:D-glucose 6-phosphotransferase, EC 2.7.1.147
   H(+) + AMP + beta-D-glucose 6-phosphate(2-) <=> beta-D-glucose + ADP  (intracellular)
   Genes: LELG_03126 or LELG_03305 or LELG_03676
   KEGG R09086

39. ADP:D-glucose 6-phosphotransferase, EC 2.7.1.147
   H(+) + AMP + alpha-D-glucose 6-phosphate(2-) <=> ADP + alpha-D-glucose  (intracellular)
   Genes: LELG_03126 or LELG_03305 or LELG_03676
   KEGG R09085

40. ADP:D-fructose-6-phosphate 1-phosphotransferase, EC 2.7.1.146
   H(+) + AMP + D-fructofuranose 1,6-bisphosphate(4-) <=> ADP + beta-D-fructofuranose 6-phosphate(2-)  (intracellular)
   Genes: LELG_02957 or LELG_04039 or LELG_05055
   KEGG R05805, R09084

41. ATP:3-phospho-D-glycerate 1-phosphotransferase, EC 2.7.2.3
   3-phosphonato-D-glyceroyl phosphate(4-) + ADP <=> 3-phospho-D-glycerate + ATP  (intracellular)
   Genes: LELG_04706
   KEGG R01512